Predicted complex ARHGAP35-ARHGAP4-CCDC122-FAM167A and others
Organism: Homo sapiens
Complex Portal accession: CPX-16148

Components:
- ARHGAP4 (Rho GTPase-activating protein 4, UniProt P98171)
- CCDC122 (Coiled-coil domain-containing protein 122, UniProt Q5T0U0)
- FAM167A (Protein FAM167A, UniProt Q96KS9)
- TSGA10 (Testis-specific gene 10 protein, UniProt Q9BZW7)
- ARHGAP35 (Rho GTPase-activating protein 35, UniProt Q9NRY4)
- NYNRIN (Protein NYNRIN, UniProt Q9P2P1)

hu.MAP: huMAP3_10167.1
Evidence: machine learning method evidence used in automatic assertion (ECO:0008004)